Organism: Rattus norvegicus (translated from human by orthology)
Evidence: text mining, prediction, high-throughput screens or automatic expansion of pathway diagrams; not curated as such by hand

Text-mined or predicted regulation:
- Prkcb (Protein kinase C beta type) acts on [this gene product] [NetworKIN; PMID 17570479]
- Esr1 induces transcription of [this gene product] [ExTRI, PAZAR, DoRothEA confidence D; PMID 20385540]
- Jun (Transcription factor Jun) induces transcription of [this gene product] [ExTRI; PMID 19578744]
- Pax8 (Paired box protein Pax-8) induces transcription of [this gene product] [ExTRI; PMID 22135066]
- Snai2 (Zinc finger protein SNAI2) represses transcription of [this gene product] [ExTRI; PMID 16996643]
- Twist1 induces transcription of [this gene product] [ExTRI; PMID 19957372]
- Zeb2 induces transcription of [this gene product] [ExTRI; PMID 16996643]
- Transcription factors without a cited paper, each regulates transcription of [this gene product]: A0A8I5ZMQ8, Egr1, Ets1, Fos, Foxa1, Gata2, Gata3, Mitf, Prdm14, Tfap2c [PAZAR, DoRothEA confidence D]; Hnf4a [ARACNe-GTEx, PAZAR, DoRothEA confidence D]; Pax6 [ReMap, DoRothEA confidence D]; Tfap2a [RegNetwork, TRED, DoRothEA confidence D]
- Phosphorylation at Ser548 by Prkcb [KEA; PMID 17570479]

Target: Cdh17
Identifier: P55281
Protein name: Cadherin-17